Carbohydrate-active enzymes of one genome, by CAZy family (locus or protein name [GenBank protein]).
GlycosylTransferases (GT) in 3 proteins

GT2
  HYD92_05285 [WHO15091.1]
  HYD92_01790 [WHO15015.1]
  HYD92_00295 [WHO14661.1]

This is Mycoplasmopsis bovis VK22.